Organism: Homo sapiens

Predicted complexes listed under this subunit:
- ZMYM6, [this subunit] [hu.MAP3]
- ZMYM6, ZYX, [this subunit] [hu.MAP3]
- P4HA2, P4HA1, [this subunit] [hu.MAP]
- ZYX, [this subunit] [hu.MAP2, hu.MAP3]

Subunit: CCAR1